MapMan bin: RNA biosynthesis > DNA-dependent RNA polymerase (Pol) complexes > Pol I catalytic components > subunit 1
Species: Carica papaya
Database: MapMan bin assignment (PLAZA 5.0)
Identifier: 15.1.1.1
Parent bin: RNA biosynthesis > DNA-dependent RNA polymerase (Pol) complexes > Pol I catalytic components

Genes assigned to this bin (1):
- Cpa.g.sc92.6
